Organism: Calidithermus terrae. Proteins placed by automatic annotation (unreviewed entries).

Member: acyl phosphate:glycerol-3-phosphate acyltransferase (EC 2.3.1.275). Genes: plsY_4 (Mterra_03601, A0A399E3W6), plsY_1 (Mterra_00183, A0A399F419)
  an acyl phosphate + sn-glycerol 3-phosphate = a 1-acyl-sn-glycero-3-phosphate + phosphate [RHEA:34075]
Member: phosphate acyltransferase (EC 2.3.1.274). Genes: plsX (Mterra_00568, A0A399F4Q6)
  a fatty acyl-[ACP] + phosphate = an acyl phosphate + holo-[ACP] [RHEA:42292]

Pathway: phospholipid metabolism (lipid metabolism) in Calidithermus terrae.
